Organism: Pseudokineococcus marinus. Proteins placed by automatic annotation (unreviewed entries).

Sub-pathway: CoA from (R)-pantothenate
Step 1 of 5: pantothenate kinase (EC 2.7.1.33). Genes: coaA (HLB09_05995, A0A849BMS5)
  (R)-pantothenate + ATP = (R)-4'-phosphopantothenate + ADP + H(+) [RHEA:16373]
Step 4 of 5: pantetheine-phosphate adenylyltransferase (EC 2.7.7.3). Genes: coaD (HLB09_08330, A0A849BUB7)
  (R)-4'-phosphopantetheine + ATP + H(+) = 3'-dephospho-CoA + diphosphate [RHEA:19801]
Step 5 of 5: dephospho-CoA kinase (EC 2.7.1.24). Genes: coaE (HLB09_04000, A0A849BGN2)
  3'-dephospho-CoA + ATP = ADP + CoA + H(+) [RHEA:18245]

Pathway: coenzyme A biosynthesis (cofactor biosynthesis) in Pseudokineococcus marinus.
